One subsystem of AGORA2 Streptococcus downei F0415, a genome-scale metabolic model of Streptococcus downei F0415, version 2.01: 16 reactions and 11 genes.

1. 5-deoxyadenosine nuclosidase
   5-Deoxyadenosine + H2O -> 5-deoxyribose + Adenine  (cytosol)

2. acetylornithine transaminase, EC 2.6.1.11
   N(2)-acetyl-L-ornithine + 2-Oxoglutarate <-> 2-acetamido-5-oxopentanoate + L-glutamate  (cytosol)
   Genes: Streptococcus_downei_F0415__.RAST.CDS.1894
   MetaNetX MNXR30610

3. glutamate 5-kinase, EC 2.7.2.11
   ATP + L-glutamate -> ADP + L-Glutamate 5-phosphate  (cytosol)
   Genes: Streptococcus_downei_F0415__.RAST.CDS.62
   MetaNetX MNXR32778

4. Glutamate-5-semialdehyde dehydrogenase, reversible, EC 1.2.1.41
   L-Glutamate 5-phosphate + H+ + NADPH <-> L-Glutamate 5-semialdehyde + NADP+ + phosphate  (cytosol)
   Genes: Streptococcus_downei_F0415__.RAST.CDS.63
   MetaNetX MNXR2454

5. ornithine transacetylase, EC 2.3.1.35
   N(2)-acetyl-L-ornithine + L-glutamate <-> N-acetyl-L-glutamate(2-) + Ornithine  (cytosol)
   Genes: Streptococcus_downei_F0415__.RAST.CDS.1896
   MetaNetX MNXR32051

6. acetylglutamate kinase, EC 2.7.2.8
   N-acetyl-L-glutamate(2-) + ATP -> N-acetyl-L-gamma-glutamyl phosphate(3-) + ADP  (cytosol)
   Genes: Streptococcus_downei_F0415__.RAST.CDS.1895
   MetaNetX MNXR382

7. Agmantine deiminase, EC 3.5.3.12
   agmatinium(2+) + H2O -> N-Carbamoylputrescine + Ammonium  (cytosol)
   Genes: Streptococcus_downei_F0415__.RAST.CDS.2217
   MetaNetX MNXR81576

8. amidase, EC 3.5.1.4
   4-Guanidinobutanamide + H2O -> 4-Guanidinobutanoate + Ammonium  (cytosol)
   Genes: Streptococcus_downei_F0415__.RAST.CDS.1925
   MetaNetX MNXR81677

9. amidase, EC 3.5.1.4
   H2O + 2-Phenylacetamide -> Ammonium + phenylacetate  (cytosol)
   Genes: Streptococcus_downei_F0415__.RAST.CDS.1925
   MetaNetX MNXR81678

10. amidase, EC 3.5.1.4
   Acetamide + H2O -> Acetate + Ammonium  (cytosol)
   Genes: Streptococcus_downei_F0415__.RAST.CDS.1925
   MetaNetX MNXR81680

11. amidase, EC 3.5.1.4
   Acrylamide + H2O -> acrylate + Ammonium  (cytosol)
   Genes: Streptococcus_downei_F0415__.RAST.CDS.1925
   MetaNetX MNXR81681

12. Carbamate kinase
   ATP + CO2 + Ammonium -> ADP + Carbamoyl phosphate + 2 H+  (cytosol)
   Genes: Streptococcus_downei_F0415__.RAST.CDS.2218

13. L-Erythro-4-Hydroxyglutamate:2-Oxoglutarate Aminotransferase, EC 2.6.1.1
   2-Oxoglutarate + erythro-4-hydroxy-L-glutamate(1-) -> 4-hydroxy-2-oxoglutarate(2-) + L-glutamate  (cytosol)
   Genes: Streptococcus_downei_F0415__.RAST.CDS.1858
   MetaNetX MNXR33771

14. methylthioadenosine nucleosidase, EC 3.2.2.16
   5-Methylthioadenosine + H2O -> 5-Methylthio-D-ribose + Adenine  (cytosol)
   Genes: Streptococcus_downei_F0415__.RAST.CDS.2060 and Streptococcus_downei_F0415__.RAST.CDS.2060
   MetaNetX MNXR3638

15. L-ProlineNADP+ 5-oxidoreductase, EC 1.5.1.2
   NADP+ + L-proline <-> 1-Pyrroline-5-carboxylate + 2 H+ + NADPH  (cytosol)
   Genes: Streptococcus_downei_F0415__.RAST.CDS.1161
   MetaNetX MNXR7299

16. L-ProlineNAD+ 5-Oxidoreductase, EC 1.5.1.2, 1.5.99.8
   NAD+ + L-proline -> 1-Pyrroline-5-carboxylate + 2 H+ + NADH  (cytosol)
   Genes: Streptococcus_downei_F0415__.RAST.CDS.1161
   Rhea 14108; KEGG R01248; MetaNetX MNXR102303

Subsystem: Arginine and proline metabolism